One subsystem of KBase model GCF_000145295.1, a genome-scale metabolic model of Methanothermobacter marburgensis str. Marburg: 13 reactions and 10 genes.
The model file names no subsystems; reactions are grouped by the subsystem or pathway that their identifiers have in BiGG, VMH, KEGG or MetaCyc, so a group may be only a fragment of its pathway.

1. 5-Amino-2-oxopentanoate:2-oxoglutarate aminotransferase, EC 2.6.1.9
   2-Oxoglutarate + L-histidinol-phosphate <=> L-Glutamate + imidazole acetol-phosphate  (cytosol)
   Genes: hisC and MTBMA_RS01335

2. N-carbamyl-L-glutamate amidohydrolase, EC 3.5.1.87
   CO2 + NH3 + L-Glutamate => H2O + 2 H+ + N-Carbamyl-L-glutamate  (cytosol)

3. rxn03329
   H+ + N-Carbamyl-L-glutamate => H2O + Hydantoin-propionate  (cytosol)

4. 1-(5-phospho-D-ribosyl)-ATP:diphosphate phospho-alpha-D-ribosyl-transferase, EC 2.4.2.17
   ATP + PRPP => PPi + H+ + Phosphoribosyl-ATP  (cytosol)
   Genes: hisG and hisG

5. Phosphoribosyl-ATP pyrophosphohydrolase, EC 3.6.1.31
   H2O + Phosphoribosyl-ATP => PPi + 2 H+ + Phosphoribosyl-AMP  (cytosol)
   Genes: hisI and hisE

6. 1-(5-phospho-D-ribosyl)-AMP 1,6-hydrolase, EC 3.5.4.19
   H2O + Phosphoribosyl-AMP <=> phosphoribosylformiminoaicar-phosphate  (cytosol)
   Genes: hisI and hisE

7. N-(5'-Phospho-D-ribosylformimino)-5-amino-1- (5''-phospho-D-ribosyl)-4-imidazolecarboxamide ketol-isomerase, EC 5.3.1.16
   H+ + phosphoribosylformiminoaicar-phosphate <=> phosphoribulosylformimino-AICAR-phosphate  (cytosol)
   Genes: hisA

8. Imidazole-glycerol-3-phosphate synthase, EC 2.4.2.-, 4.1.3.-, 4.3.2.10
   L-Glutamine + phosphoribulosylformimino-AICAR-phosphate => L-Glutamate + 2 H+ + D-erythro-imidazol-glycerol-phosphate + AICAR  (cytosol)
   Genes: hisH and hisF

9. D-erythro-1-(Imidazol-4-yl)glycerol 3-phosphate hydro-lyase, EC 4.2.1.19
   D-erythro-imidazol-glycerol-phosphate => H2O + imidazole acetol-phosphate  (cytosol)
   Genes: hisB

10. L-Histidinol:NAD+ oxidoreductase, EC 1.1.1.23
   NAD + L-Histidinol <=> NADH + H+ + L-Histidinal  (cytosol)
   Genes: hisD

11. L-Histidinal:NAD+ oxidoreductase, EC 1.1.1.23
   H2O + NAD + L-Histidinal => NADH + 2 H+ + L-Histidine  (cytosol)
   Genes: hisD

12. 4,5-Dihydro-4-oxo-5-imidazolepropanoate hydro-lyase, EC 4.2.1.49
   H+ + 4-Imidazolone-5-propanoate => H2O + Urocanate  (cytosol)

13. L-histidine ammonia-lyase (urocanate-forming), EC 4.3.1.3
   NH3 + Urocanate => L-Histidine  (cytosol)

Subsystem: Histidine metabolism